MapMan bin: Solute transport > carrier-mediated transport > DMT superfamily > solute transporter (TPPT)
Species: Gossypium hirsutum
Database: MapMan bin assignment (PLAZA 5.0)
Identifier: 24.2.1.7
Parent bin: Solute transport > carrier-mediated transport > DMT superfamily

Genes assigned to this bin (13):
- Gohir.A07G029400
- Gohir.D04G101500
- Gohir.A10G135000
- Gohir.A11G137200
- Gohir.A02G014200
- Gohir.D02G015900
- Gohir.D05G063801
- Gohir.A05G061300
- Gohir.D11G143600
- Gohir.D07G033400
- Gohir.A08G237800
- Gohir.A04G064100
- Gohir.D10G131600
